One subsystem of EMBL GEMs Leptotrichia trevisanii DSM 22070, a genome-scale metabolic model of Leptotrichia trevisanii DSM 22070: 5 reactions and 3 genes.
The model file names no subsystems; reactions are grouped by the subsystem or pathway that their identifiers have in BiGG, VMH, KEGG or MetaCyc, so a group may be only a fragment of its pathway.

1. DCMP deaminase, EC 3.5.4.12
   DCMP + H+ + H2O <-> DUMP + Ammonium  (cytosol)
   Genes: WP_026748491.1

2. DCTP deaminase, EC 3.5.4.13
   CTP + H+ + H2O -> Ammonium + UTP  (cytosol)

3. Pyrimidine-nucleoside phosphorylase (cytosine), EC 2.4.2.2
   Cytosine + Alpha-D-Ribose 1-phosphate -> Cytidine + Phosphate  (cytosol)
   Genes: WP_026749144.1

4. ITP:cytidine 5'-phosphotransferase, EC 2.7.1.48
   Cytidine + ITP -> CMP + H+ + IDP  (cytosol)
   Genes: WP_026747432.1

5. Uridine kinase (ITP:Uridine), EC 2.7.1.48
   ITP + Uridine -> H+ + IDP + UMP  (cytosol)
   Genes: WP_026747432.1

Genes: WP_026748491.1, WP_026747432.1, WP_026749144.1

Subsystem: Pyrimidine metabolism